Porphyrin metabolism - Pseudomonas rhizosphaerae
KEGG pathway prh00860
Organism: Pseudomonas rhizosphaerae (Prokaryotes > Bacteria > other Gammaproteobacteria > Pseudomonas)
Genes are placed on KEGG's reference pathway by orthology. The organism may not use every step.
Class: Metabolism > Metabolism of cofactors and vitamins

Porphyrins are a group of chemical compounds with the backbone ring structure consisting of four linked pyrrole units. Metal complexes of porphyrins, as well as those of corrinoids with the one-carbon shorter ring structure, play important biological roles. They include iron-containing heme, magnesium-containing chlorophyll, nickel-containing coenzyme F430 and cobalt-containing cobamide (such as vitamin B12 coenzyme) as shown in this map.

## Heme biosynthesis, plants and bacteria, glutamate => heme (module M00121, complete in this genome)
Step 1: L-Glutamate => L-Glutamyl-tRNA(Glu). tRNA(Glu) + L-Glutamate + ATP <=> L-Glutamyl-tRNA(Glu) + Diphosphate + AMP (R05578, EC 6.1.1.17). Catalysed by glutamyl-tRNA synthetase: LT40_05325.
Step 2: L-Glutamyl-tRNA(Glu) => (S)-4-Amino-5-oxopentanoate. L-Glutamyl-tRNA(Glu) + NADPH + H+ <=> (S)-4-Amino-5-oxopentanoate + tRNA(Glu) + NADP+ (R04109, EC 1.2.1.70). Catalysed by glutamyl-tRNA reductase: LT40_20155.
Step 3: (S)-4-Amino-5-oxopentanoate => 5-Aminolevulinate. 5-Aminolevulinate <=> (S)-4-Amino-5-oxopentanoate (R02272, EC 5.4.3.8). Catalysed by glutamate-1-semialdehyde 2,1-aminomutase: LT40_19230.
Step 4: 5-Aminolevulinate => Porphobilinogen. 2 5-Aminolevulinate <=> Porphobilinogen + 2 H2O (R00036, EC 4.2.1.24). Catalysed by porphobilinogen synthase: LT40_11215.
Step 5: Porphobilinogen => Hydroxymethylbilane. 4 Porphobilinogen + H2O <=> Hydroxymethylbilane + 4 Ammonia (R00084, EC 2.5.1.61). Catalysed by hydroxymethylbilane synthase: LT40_17055.
Step 6: Hydroxymethylbilane => Uroporphyrinogen III. Hydroxymethylbilane <=> Uroporphyrinogen III + H2O (R03165, EC 4.2.1.75). Catalysed by uroporphyrinogen-III synthase: LT40_17060.
Step 7: Uroporphyrinogen III => Coproporphyrinogen III. Uroporphyrinogen III <=> Coproporphyrinogen III + 4 CO2 (R03197, EC 4.1.1.37). Catalysed by uroporphyrinogen decarboxylase: hemE (LT40_17875).
Step 8: Coproporphyrinogen III => Protoporphyrinogen IX. Coproporphyrinogen III + Oxygen <=> Protoporphyrinogen IX + 2 CO2 + 2 H2O (R03220, EC 1.3.3.3). Catalysed by coproporphyrinogen III oxidase: LT40_16205.
Step 9: Protoporphyrinogen IX => Protoporphyrin. Protoporphyrinogen IX + 3 Acceptor <=> Protoporphyrin + 3 Reduced acceptor (R12605, EC 1.3.99.-). Catalysed by protoporphyrinogen IX oxidase: LT40_18520.
Step 10: Protoporphyrin => Heme. Protoporphyrin + Fe2+ <=> Heme + 2 H+ (R00310, EC 4.98.1.1). Catalysed by protoporphyrin/coproporphyrin ferrochelatase: LT40_20215.

## Cobalamin biosynthesis, cobyrinate a,c-diamide => cobalamin (module M00122, complete in this genome)
Step 1: Cob(II)yrinate a,c diamide => Adenosyl cobyrinate a,c diamide. 2 ATP + 2 Cob(II)yrinate a,c diamide + [Reduced NADPH---hemoprotein reductase] <=> 2 Triphosphate + 2 Adenosyl cobyrinate a,c diamide + [Oxidized NADPH---hemoprotein reductase] (R12184, EC 2.5.1.17). Catalysed by cob(I)alamin adenosyltransferase: LT40_04155; cob(I)alamin adenosyltransferase: LT40_06740.
Step 2: Adenosyl cobyrinate a,c diamide => Adenosyl cobyrinate hexaamide. Adenosyl cobyrinate a,c diamide + 4 L-Glutamine + 4 ATP + 4 H2O <=> Adenosyl cobyrinate hexaamide + 4 L-Glutamate + 4 Orthophosphate + 4 ADP (R05225, EC 6.3.5.10). Catalysed by adenosylcobyric acid synthase: LT40_06765.
Step 3: Adenosyl cobyrinate hexaamide => Adenosyl cobinamide. ATP + Adenosyl cobyrinate hexaamide + (R)-1-Aminopropan-2-ol <=> ADP + Orthophosphate + Adenosyl cobinamide (R07302, EC 6.3.1.10). Catalysed by cobalamin biosynthesis protein CobC: LT40_06760; adenosylcobinamide-phosphate synthase: LT40_06755.
Step 4: Adenosyl cobinamide => Adenosyl cobinamide phosphate. Adenosyl cobinamide + ATP <=> Adenosyl cobinamide phosphate + ADP (R05221, EC 2.7.1.156). Catalysed by adenosylcobinamide kinase / adenosylcobinamide-phosphate guanylyltransferase: LT40_06770. Alternatively: Adenosyl cobinamide + GTP <=> Adenosyl cobinamide phosphate + GDP (R06558, EC 2.7.1.156). Catalysed by adenosylcobinamide kinase / adenosylcobinamide-phosphate guanylyltransferase: LT40_06770.
  Alternative to steps 3-4: Adenosyl cobyrinate hexaamide => Adenosyl cobinamide phosphate. Adenosyl cobyrinate hexaamide + D-1-Aminopropan-2-ol O-phosphate + ATP <=> Adenosyl cobinamide phosphate + ADP + Orthophosphate (R06529, EC 6.3.1.10). Catalysed by cobalamin biosynthesis protein CobC: LT40_06760; adenosylcobinamide-phosphate synthase: LT40_06755.
Step 5: Adenosyl cobinamide phosphate => Adenosine-GDP-cobinamide. Adenosyl cobinamide phosphate + GTP <=> Adenosine-GDP-cobinamide + Diphosphate (R05222, EC 2.7.7.62). Catalysed by adenosylcobinamide kinase / adenosylcobinamide-phosphate guanylyltransferase: LT40_06770.
Step 6: New starting compound: Dimethylbenzimidazole => N1-(5-Phospho-alpha-D-ribosyl)-5,6-dimethylbenzimidazole. Nicotinate D-ribonucleotide + Dimethylbenzimidazole <=> Nicotinate + N1-(5-Phospho-alpha-D-ribosyl)-5,6-dimethylbenzimidazole + H+ (R04148, EC 2.4.2.21). Catalysed by nicotinate-nucleotide--dimethylbenzimidazole phosphoribosyltransferase: LT40_06775.
Step 7: N1-(5-Phospho-alpha-D-ribosyl)-5,6-dimethylbenzimidazole => alpha-Ribazole. N1-(5-Phospho-alpha-D-ribosyl)-5,6-dimethylbenzimidazole + H2O <=> alpha-Ribazole + Orthophosphate (R04594, EC 3.1.3.73). Catalysed by alpha-ribazole phosphatase: LT40_06780.
Step 8: Adenosine-GDP-cobinamide + alpha-Ribazole => Cobamide coenzyme. Cobamide coenzyme + GMP <=> Adenosine-GDP-cobinamide + alpha-Ribazole (R05223, EC 2.7.8.26). Catalysed by adenosylcobinamide-GDP ribazoletransferase: LT40_06785.

## Siroheme biosynthesis, glutamyl-tRNA => siroheme (module M00846, complete in this genome)
Step 1: L-Glutamyl-tRNA(Glu) => (S)-4-Amino-5-oxopentanoate. Reaction R04109 (LT40_20155), as in step 2 of module M00121.
Step 2: (S)-4-Amino-5-oxopentanoate => 5-Aminolevulinate. Reaction R02272 (LT40_19230), as in step 3 of module M00121.
Step 3: 5-Aminolevulinate => Porphobilinogen. Reaction R00036 (LT40_11215), as in step 4 of module M00121.
Step 4: Porphobilinogen => Hydroxymethylbilane. Reaction R00084 (LT40_17055), as in step 5 of module M00121.
Step 5: Hydroxymethylbilane => Uroporphyrinogen III. Reaction R03165 (LT40_17060), as in step 6 of module M00121.
Step 6: Uroporphyrinogen III => Precorrin 2. 2 S-Adenosyl-L-methionine + Uroporphyrinogen III <=> 2 S-Adenosyl-L-homocysteine + Precorrin 2 (R03194, EC 2.1.1.107). Catalysed by uroporphyrin-III C-methyltransferase / precorrin-2 dehydrogenase / sirohydrochlorin ferrochelatase: LT40_11475; uroporphyrin-III C-methyltransferase: LT40_17065.
Step 7: Precorrin 2 => Sirohydrochlorin. Precorrin 2 + NAD+ <=> Sirohydrochlorin + NADH + H+ (R03947, EC 1.3.1.76). Catalysed by uroporphyrin-III C-methyltransferase / precorrin-2 dehydrogenase / sirohydrochlorin ferrochelatase: LT40_11475.
Step 8: Sirohydrochlorin => Siroheme. Siroheme + 2 H+ <=> Fe2+ + Sirohydrochlorin (R02864, EC 4.99.1.4). Catalysed by uroporphyrin-III C-methyltransferase / precorrin-2 dehydrogenase / sirohydrochlorin ferrochelatase: LT40_11475.

## Cobalamin biosynthesis, anaerobic, uroporphyrinogen III => sirohydrochlorin => cobyrinate a,c-diamide (module M00924, partly present)
Step 1: Uroporphyrinogen III => Precorrin 2. Reaction R03194 (LT40_11475, LT40_17065), as in step 6 of module M00846.
Step 2: Precorrin 2 => Sirohydrochlorin. Reaction R03947 (LT40_11475), as in step 7 of module M00846.
Step 3: Sirohydrochlorin => Cobalt-sirohydrochlorin. Reaction R05807. No gene is listed for this step.
Step 4: Cobalt-sirohydrochlorin => Cobalt-factor III. Cobalt-sirohydrochlorin + S-Adenosyl-L-methionine <=> Cobalt-factor III + S-Adenosyl-L-homocysteine (R05808, EC 2.1.1.151). Catalysed by precorrin-2/cobalt-factor-2 C20-methyltransferase: LT40_13750.
Step 5: Cobalt-factor III => Cobalt-precorrin 4. S-Adenosyl-L-methionine + Cobalt-factor III + Reduced acceptor <=> S-Adenosyl-L-homocysteine + Cobalt-precorrin 4 + Acceptor (R11580, EC 2.1.1.272). Catalysed by cobalt-precorrin 5A hydrolase / cobalt-factor III methyltransferase / precorrin-3B C17-methyltransferase: LT40_13745.
Step 6: Cobalt-precorrin 4 => Cobalt-precorrin 5A. Cobalt-precorrin 4 + S-Adenosyl-L-methionine <=> Cobalt-precorrin 5A + S-Adenosyl-L-homocysteine (R05810, EC 2.1.1.271). Catalysed by precorrin-4/cobalt-precorrin-4 C11-methyltransferase: LT40_10490.
Step 7: Cobalt-precorrin 5A => Cobalt-precorrin 5B. Cobalt-precorrin 5A + H2O <=> Cobalt-precorrin 5B + Acetaldehyde (R07772, EC 3.7.1.12). Catalysed by cobalt-precorrin 5A hydrolase: LT40_10495; cobalt-precorrin 5A hydrolase / cobalt-factor III methyltransferase / precorrin-3B C17-methyltransferase: LT40_13745.
Step 8: Cobalt-precorrin 5B => Cobalt-precorrin 6. Cobalt-precorrin 5B + S-Adenosyl-L-methionine <=> Cobalt-precorrin 6 + S-Adenosyl-L-homocysteine (R07773, EC 2.1.1.195). Catalysed by cobalt-precorrin-5B (C1)-methyltransferase: LT40_13770.
Step 9: Cobalt-precorrin 6 => Cobalt-dihydro-precorrin 6. Cobalt-precorrin 6 + NADH + H+ <=> Cobalt-dihydro-precorrin 6 + NAD+ (R05812, EC 1.3.1.106). Catalysed by precorrin-6A/cobalt-precorrin-6A reductase: LT40_13775.
Step 10: Cobalt-dihydro-precorrin 6 => Cobalt-precorrin 7. Cobalt-dihydro-precorrin 6 + S-Adenosyl-L-methionine <=> Cobalt-precorrin 7 + S-Adenosyl-L-homocysteine + CO2 (R07774, EC 2.1.1.196). Catalysed by precorrin-6B C5,15-methyltransferase / cobalt-precorrin-6B C5,C15-methyltransferase: LT40_13765.
Step 11: Cobalt-precorrin 7 => Cobalt-precorrin 8. Cobalt-precorrin 7 + S-Adenosyl-L-methionine <=> Cobalt-precorrin 8 + S-Adenosyl-L-homocysteine (R07775, EC 2.1.1.289). Catalysed by precorrin-6B C5,15-methyltransferase / cobalt-precorrin-6B C5,C15-methyltransferase: LT40_13765.
Step 12: Cobalt-precorrin 8 <=> Cobyrinate (R05814, EC 5.4.99.60). Catalysed by precorrin-8X/cobalt-precorrin-8 methylmutase: LT40_13755.
Step 13: Cobyrinate => Cob(II)yrinate a,c diamide. Cobyrinate + 2 L-Glutamine + 2 ATP + 2 H2O <=> Cob(II)yrinate a,c diamide + 2 L-Glutamate + 2 ADP + 2 Orthophosphate (R05815, EC 6.3.5.11). Catalysed by cobyrinic acid a,c-diamide synthase: LT40_06745.

## Cobalamin biosynthesis, aerobic, uroporphyrinogen III => precorrin 2 => cobyrinate a,c-diamide (module M00925, partly present)
Step 1: Uroporphyrinogen III => Precorrin 2. Reaction R03194 (LT40_11475, LT40_17065), as in step 6 of module M00846.
Step 2: Precorrin 2 => Precorrin 3A. S-Adenosyl-L-methionine + Precorrin 2 <=> S-Adenosyl-L-homocysteine + Precorrin 3A + H+ (R03948, EC 2.1.1.130). Catalysed by precorrin-2/cobalt-factor-2 C20-methyltransferase: LT40_13750.
Step 3: Precorrin 3A => Precorrin 3B. Precorrin 3A + Oxygen + NADH + H+ <=> Precorrin 3B + NAD+ + H2O (R05217, EC 1.14.13.83). Catalysed by precorrin-3B synthase: LT40_13760.
Step 4: Precorrin 3B => Precorrin 4. S-Adenosyl-L-methionine + Precorrin 3B <=> S-Adenosyl-L-homocysteine + Precorrin 4 (R05180, EC 2.1.1.131). Catalysed by cobalt-precorrin 5A hydrolase / cobalt-factor III methyltransferase / precorrin-3B C17-methyltransferase: LT40_13745.
Step 5: Precorrin 4 => Precorrin 5. S-Adenosyl-L-methionine + Precorrin 4 <=> S-Adenosyl-L-homocysteine + Precorrin 5 (R05181, EC 2.1.1.133). Catalysed by precorrin-4/cobalt-precorrin-4 C11-methyltransferase: LT40_10490.
Step 6: Precorrin 5 => Precorrin 6X. Precorrin 6X + Acetate + S-Adenosyl-L-homocysteine <=> Precorrin 5 + S-Adenosyl-L-methionine + H2O (R05219, EC 2.1.1.152). Catalysed by precorrin-6A synthase: LT40_06830.
Step 7: Precorrin 6X => Precorrin 6Y. Precorrin 6Y + NADP+ <=> Precorrin 6X + NADPH + H+ (R05150, EC 1.3.1.54). Catalysed by precorrin-6A/cobalt-precorrin-6A reductase: LT40_13775.
Step 8: Precorrin 6Y => Precorrin 8X. 2 S-Adenosyl-L-methionine + Precorrin 6Y <=> 2 S-Adenosyl-L-homocysteine + Precorrin 8X + CO2 (R05149, EC 2.1.1.132). Catalysed by precorrin-6B C5,15-methyltransferase / cobalt-precorrin-6B C5,C15-methyltransferase: LT40_13765.
Step 9: Precorrin 8X <=> Hydrogenobyrinate (R05177, EC 5.4.99.61). Catalysed by precorrin-8X/cobalt-precorrin-8 methylmutase: LT40_13755.
Step 10: Hydrogenobyrinate => Hydrogenobyrinate a,c diamide. Hydrogenobyrinate + 2 L-Glutamine + 2 ATP + 2 H2O <=> Hydrogenobyrinate a,c diamide + 2 Orthophosphate + 2 L-Glutamate + 2 ADP (R05224, EC 6.3.5.9). Catalysed by cobyrinic acid a,c-diamide synthase: LT40_06745.
Step 11: Hydrogenobyrinate a,c diamide => Cob(II)yrinate a,c diamide. Hydrogenobyrinate a,c diamide + Cobalt ion + ATP + H2O <=> Cob(II)yrinate a,c diamide + Orthophosphate + ADP + H+ (R05227, EC 6.6.1.2). Catalysed by cobaltochelatase CobN: LT40_10395.

## Further reactions
  Coproporphyrin III => Fe-coproporphyrin III. Fe-coproporphyrin III + 2 H+ <=> Coproporphyrin III + Fe2+ (R11329, EC 4.99.1.9). Catalysed by protoporphyrin/coproporphyrin ferrochelatase: LT40_20215.
  Cob(I)yrinate a,c diamide => Adenosyl cobyrinate a,c diamide. Cob(I)yrinate a,c diamide + ATP <=> Adenosyl cobyrinate a,c diamide + Triphosphate (R05220, EC 2.5.1.17). Catalysed by cob(I)alamin adenosyltransferase: LT40_04155; cob(I)alamin adenosyltransferase: LT40_06740.
  Uroporphyrinogen I => Coproporphyrinogen I. Uroporphyrinogen I <=> Coproporphyrinogen I + 4 CO2 (R04972, EC 4.1.1.37). Catalysed by uroporphyrinogen decarboxylase: hemE.
  Protoporphyrin => Magnesium protoporphyrin. ATP + Protoporphyrin + Magnesium cation + H2O <=> ADP + Orthophosphate + Magnesium protoporphyrin + 2 H+ (R03877, EC 6.6.1.1). Catalysed by magnesium chelatase subunit I: LT40_10400.
  Fe2+ => Fe3+. Oxygen + 4 Fe2+ + 4 H+ <=> 4 Fe3+ + 2 H2O (R00078, EC 1.16.3.1). Catalysed by bacterioferritin: LT40_05385, LT40_13870, LT40_18805.
  Heme => Heme O. Heme + H2O + trans,trans-Farnesyl diphosphate <=> Heme O + Diphosphate (R07411, EC 2.5.1.141). Catalysed by heme o synthase: LT40_03375.
  Heme => Biliverdin-IX-delta + Fe2+. Heme + 3 Reduced acceptor + 3 Oxygen <=> Biliverdin-IX-delta + CO + Fe2+ + 3 Acceptor + 3 H2O (R11816, EC 1.14.99.58). Catalysed by heme oxygenase (biliverdin-IX-beta and delta-forming): LT40_03225.
  Heme => Biliverdin-IX-beta + Fe2+. Heme + 3 Reduced acceptor + 3 Oxygen <=> Biliverdin-IX-beta + CO + Fe2+ + 3 Acceptor + 3 H2O (R11817, EC 1.14.99.58). Catalysed by heme oxygenase (biliverdin-IX-beta and delta-forming): LT40_03225.
  Cob(I)alamin => Cobamide coenzyme. ATP + Cob(I)alamin <=> Triphosphate + Cobamide coenzyme (R01492, EC 2.5.1.17). Catalysed by cob(I)alamin adenosyltransferase: LT40_04155; cob(I)alamin adenosyltransferase: LT40_06740.
  Cobinamide => Adenosyl cobinamide. ATP + Cobinamide <=> Triphosphate + Adenosyl cobinamide (R07268, EC 2.5.1.17). Catalysed by cob(I)alamin adenosyltransferase: LT40_04155; cob(I)alamin adenosyltransferase: LT40_06740.

## Modules complete in this genome
  Heme biosynthesis, plants and bacteria, glutamate => heme (M00121)
  Cobalamin biosynthesis, cobyrinate a,c-diamide => cobalamin (M00122)
  Siroheme biosynthesis, glutamyl-tRNA => siroheme (M00846)
